Membrane Metabolism in Acholeplasma palmae J233
Subsystem of EMBL GEMs Acholeplasma palmae J233, a genome-scale metabolic model of Acholeplasma palmae J233. It holds 9 reactions.
The model file names no subsystems; reactions are grouped by the subsystem or pathway that their identifiers have in BiGG, VMH, KEGG or MetaCyc, so a group may be only a fragment of its pathway.

1. FASm220
   3 H+ + (S)-Methylmalonyl-CoA + 2 NADPH + Arachidic acid → CO2 + CoA + H2O + 2 NADP+ + Methyl behenic acid  (cytosol)

2. FASm240
   3 H+ + (S)-Methylmalonyl-CoA + 2 NADPH + Methyl behenic acid → CO2 + CoA + H2O + 2 NADP+ + Dimethyl lignoceric acid  (cytosol)

3. FASm260
   3 H+ + (S)-Methylmalonyl-CoA + 2 NADPH + Dimethyl lignoceric acid → CO2 + CoA + H2O + 2 NADP+ + Tri-methyl hexacosanoate  (cytosol)

4. FASm280
   3 H+ + (S)-Methylmalonyl-CoA + 2 NADPH + Tri-methyl hexacosanoate → CO2 + CoA + H2O + 2 NADP+ + Tetra-methyl octacosanoate  (cytosol)

5. PDIMAS
   2 H+ + 2 Tetra-methyl octacosanoate + Phthiocerol A → 2 H2O + Phthiocerol dimycocerosate A (Mtb)  (cytosol)

6. PREPTHS
   14 H+ + 2 Malonyl-CoA + 2 (S)-Methylmalonyl-CoA + 10 NADPH + Eicosanoyl-ACP (n-C20:0) → 2 CO2 + 4 CoA + 5 H2O + 10 NADP+ + Phthiocerol precursor bound ACP  (cytosol)

7. PREPHACPH
   H2O + Phthiocerol precursor bound ACP → Acyl carrier protein + H+ + Phthiocerol precursor  (cytosol)

8. PHTHDLS
   H+ + Phthiocerol precursor → CO2 + Phthiodolone  (cytosol)

9. PHTHS
   S-Adenosyl-L-methionine + NADPH + Phthiodolone → S-Adenosyl-L-homocysteine + NADP+ + Phthiocerol A  (cytosol)